Upstream protein: Blm
Organism: Rattus norvegicus (translated from human by orthology)
Modification: phosphorylation
Evidence: text mining, prediction, high-throughput screens or automatic expansion of pathway diagrams; not curated as such by hand; the effect may be indirect

Proteins and sites reported downstream:
1. Tp53: Ser15 [Sparser; PMID 33312337]